CTP biosynthesis via de novo pathway in Pseudoxanthomonas wuyuanensis

Class: Pyrimidine metabolism. Proteins placed by automatic annotation (unreviewed entries).

Sub-pathway: UDP from UMP (UMPK route)
Step 1 of 1: UMP kinase (EC 2.7.4.22). Genes: pyrH (SAMN06296416_1148, A0A286DFY5)
  UMP + ATP = UDP + ADP [RHEA:24400]

Sub-pathway: CTP from UDP
Step 2 of 2: CTP synthase (glutamine hydrolyzing) (EC 6.3.4.2). Genes: pyrG (SAMN06296416_11177, A0A286DE57)
  UTP + L-glutamine + ATP + H2O = CTP + L-glutamate + ADP + phosphate + 2 H(+) [RHEA:26426]
  L-glutamine + H2O = L-glutamate + NH4(+) [RHEA:15889]
  UTP + NH4(+) + ATP = CTP + ADP + phosphate + 2 H(+) [RHEA:16597]
